Pyruvate metabolism - Salpingoeca rosetta
KEGG pathway sre00620
Organism: Salpingoeca rosetta (Eukaryotes > Protists > other Opisthokonta > Choanoflagellates)
Derived from the reference map by orthology, which does not show that the pathway is active here.
Class: Metabolism > Carbohydrate metabolism

Pyruvate oxidation, pyruvate => acetyl-CoA (module M00307, complete in this genome):
1. Pyruvate + Thiamin diphosphate => 2-(alpha-Hydroxyethyl)thiamine diphosphate. Pyruvate + Thiamin diphosphate <=> 2-(alpha-Hydroxyethyl)thiamine diphosphate + CO2 (R00014, EC 1.2.4.1). Catalysed by pyruvate dehydrogenase E1 component subunit alpha: PTSG_04464; pyruvate dehydrogenase E1 component subunit beta: PTSG_02325.
2. 2-(alpha-Hydroxyethyl)thiamine diphosphate + Enzyme N6-(lipoyl)lysine <=> [Dihydrolipoyllysine-residue acetyltransferase] S-acetyldihydrolipoyllysine + Thiamin diphosphate (R03270, EC 1.2.4.1). Catalysed by pyruvate dehydrogenase E1 component subunit alpha: PTSG_04464; pyruvate dehydrogenase E1 component subunit beta: PTSG_02325.
3. [Dihydrolipoyllysine-residue acetyltransferase] S-acetyldihydrolipoyllysine <=> Acetyl-CoA + Enzyme N6-(dihydrolipoyl)lysine. Acetyl-CoA + Enzyme N6-(dihydrolipoyl)lysine <=> CoA + [Dihydrolipoyllysine-residue acetyltransferase] S-acetyldihydrolipoyllysine (R02569, EC 2.3.1.12). Catalysed by pyruvate dehydrogenase E2 component (dihydrolipoyllysine-residue acetyltransferase): PTSG_05890.
- Alternative to steps 1-3: Pyruvate => Acetyl-CoA. Pyruvate + CoA + NAD+ <=> Acetyl-CoA + CO2 + NADH + H+ (R00209, EC 1.2.1.104). Catalysed by pyruvate dehydrogenase E1 component subunit alpha: PTSG_04464; pyruvate dehydrogenase E1 component subunit beta: PTSG_02325; dihydrolipoyl dehydrogenase: PTSG_08382; pyruvate dehydrogenase E2 component (dihydrolipoyllysine-residue acetyltransferase): PTSG_05890.
4. Enzyme N6-(dihydrolipoyl)lysine <=> Enzyme N6-(lipoyl)lysine. Enzyme N6-(dihydrolipoyl)lysine + NAD+ <=> Enzyme N6-(lipoyl)lysine + NADH + H+ (R07618, EC 1.8.1.4). Catalysed by dihydrolipoyl dehydrogenase: PTSG_08382.

Further reactions:
- Oxaloacetate <=> (S)-Malate. (S)-Malate + NAD+ <=> Oxaloacetate + NADH + H+ (R00342, EC 1.1.1.37). Catalysed by malate dehydrogenase: PTSG_02165; malate dehydrogenase: PTSG_11066.
- Phosphoenolpyruvate => Pyruvate. ATP + Pyruvate <=> ADP + Phosphoenolpyruvate (R00200, EC 2.7.1.40). Catalysed by pyruvate kinase: PTSG_00497.
- Acetate <=> Acetyl adenylate. ATP + Acetate <=> Diphosphate + Acetyl adenylate (R00316, EC 6.2.1.1). Catalysed by acetyl-CoA synthetase: PTSG_01836, PTSG_13092.
- Acetyl adenylate <=> Acetyl-CoA. Acetyl adenylate + CoA <=> AMP + Acetyl-CoA (R00236, EC 6.2.1.1). Catalysed by acetyl-CoA synthetase: PTSG_01836, PTSG_13092.
- Acetyl-CoA => Acetoacetyl-CoA. 2 Acetyl-CoA <=> CoA + Acetoacetyl-CoA (R00238, EC 2.3.1.9). Catalysed by acetyl-CoA C-acetyltransferase: PTSG_07353.
- Acetyl-CoA => (R)-2-Hydroxybutane-1,2,4-tricarboxylate. Acetyl-CoA + H2O + 2-Oxoglutarate <=> (R)-2-Hydroxybutane-1,2,4-tricarboxylate + CoA (R00271, EC 2.3.3.14). Catalysed by homocitrate synthase: PTSG_03420.
- Pyruvate => Oxaloacetate. ATP + Pyruvate + HCO3- <=> ADP + Orthophosphate + Oxaloacetate (R00344, EC 6.4.1.1). Catalysed by pyruvate carboxylase: PTSG_12562.
- Acetyl-CoA => Malonyl-CoA. ATP + Acetyl-CoA + HCO3- <=> ADP + Orthophosphate + Malonyl-CoA (R00742, EC 6.4.1.2). Catalysed by acetyl-CoA carboxylase / biotin carboxylase 1: PTSG_03035.
- (R)-Lactate => Pyruvate. (R)-Lactate + 2 Ferricytochrome c <=> Pyruvate + 2 Ferrocytochrome c + 2 H+ (R00197, EC 1.1.2.4). Catalysed by D-lactate dehydrogenase (cytochrome): PTSG_03854.
- Oxaloacetate <=> Phosphoenolpyruvate. ATP + Oxaloacetate <=> ADP + Phosphoenolpyruvate + CO2 (R00341, EC 4.1.1.49). Catalysed by phosphoenolpyruvate carboxykinase (ATP): PTSG_03233.
- Phosphoenolpyruvate => Pyruvate. Nucleoside triphosphate + Pyruvate <=> NDP + Phosphoenolpyruvate (R02320, EC 2.7.1.40). Catalysed by pyruvate kinase: PTSG_00497.
- (S)-Malate <=> Fumarate. (S)-Malate <=> Fumarate + H2O (R01082, EC 4.2.1.2). Catalysed by fumarate hydratase, class I: PTSG_08200; fumarate hydratase, class II: PTSG_05500.
- Ethanol <=> Acetaldehyde. Ethanol + NADP+ <=> Acetaldehyde + NADPH + H+ (R00746, EC 1.1.1.2). Catalysed by alcohol dehydrogenase (NADP+): PTSG_06587, PTSG_07601.
- Acetaldehyde <=> Acetate. Acetaldehyde + NAD+ + H2O <=> Acetate + NADH + H+ (R00710, EC 1.2.1.3). Catalysed by aldehyde dehydrogenase (NAD+): PTSG_05426, PTSG_11163; aldehyde dehydrogenase family 7 member A1: PTSG_07579.
- Ethanol <=> Acetaldehyde. Ethanol + NAD+ <=> Acetaldehyde + NADH + H+ (R00754, EC 1.1.1.1). Catalysed by S-(hydroxymethyl)glutathione dehydrogenase / alcohol dehydrogenase: PTSG_06707.
- (R)-S-Lactoylglutathione => (R)-Lactate. (R)-S-Lactoylglutathione + H2O <=> Glutathione + (R)-Lactate (R01736, EC 3.1.2.6). Catalysed by hydroxyacylglutathione hydrolase: PTSG_03122, PTSG_04066, PTSG_06922.
- (R)-Lactaldehyde <=> Methylglyoxal. (R)-Lactaldehyde + NAD+ <=> Methylglyoxal + NADH + H+ (R02527, EC 1.1.1.79). Catalysed by glyoxylate/hydroxypyruvate reductase: PTSG_05439.
- (R)-S-Lactoylglutathione <=> Methylglyoxal. (R)-S-Lactoylglutathione <=> Glutathione + Methylglyoxal (R02530, EC 4.4.1.5). Catalysed by lactoylglutathione lyase: PTSG_02033.

Compounds on the reference map, across all species:
Pyruvate; Acetyl-CoA; Acetate; Oxaloacetate; Succinate; Formate; Thiamin diphosphate; Phosphoenolpyruvate; Malonyl-CoA; Acetaldehyde; Fumarate; (S)-Malate; (S)-Lactate; Acetyl phosphate; (R)-Lactate; Acetoacetyl-CoA; (S)-Lactaldehyde; Ethanol; Methylglyoxal; (R)-Lactaldehyde; (R)-2-Hydroxybutane-1,2,4-tricarboxylate; (R)-2-Ethylmalate; alpha-Isopropylmalate; Acetylenedicarboxylate; (R)-S-Lactoylglutathione; 2-Hydroxyethylenedicarboxylate; 2-(alpha-Hydroxyethyl)thiamine diphosphate; Acetyl adenylate; 2-Propylmalate; Enzyme N6-(lipoyl)lysine; Enzyme N6-(dihydrolipoyl)lysine; [Dihydrolipoyllysine-residue acetyltransferase] S-acetyldihydrolipoyllysine

Modules complete in this genome:
- Pyruvate oxidation, pyruvate => acetyl-CoA (M00307)

Related pathways:
- Glycolysis / Gluconeogenesis; Citrate cycle (TCA cycle); Fatty acid biosynthesis; Alanine, aspartate and glutamate metabolism; Glycine, serine and threonine metabolism; Valine, leucine and isoleucine biosynthesis; Lysine biosynthesis; Glyoxylate and dicarboxylate metabolism; Propanoate metabolism; Butanoate metabolism; Nicotinate and nicotinamide metabolism
